FMN biosynthesis in Actibacterium mucosum KCTC 23349

Class: Cofactor biosynthesis. Proteins placed by automatic annotation (unreviewed entries).

Sub-pathway: FMN from riboflavin (ATP route)
Step 1 of 1: riboflavin kinase (EC 2.7.1.26); FAD synthase (EC 2.7.7.2). Genes: ACMU_15360 (A0A037ZHV6)
  riboflavin + ATP = FMN + ADP + H(+) [RHEA:14357]
  FMN + ATP + H(+) = FAD + diphosphate [RHEA:17237]
